A KEGG organism pathway
Organism: Arsenophonus sp. aPb (Prokaryotes > Bacteria > Enterobacteria > Arsenophonus)
Genes are placed on KEGG's reference pathway by orthology. The organism may not use every step.
Only part of this genome's gene assignments is listed here.

## Genes
pnp (QE177_01355): polyribonucleotide nucleotidyltransferase [K00962; EC 2.7.7.8]
ruvC (QE177_06680): crossover junction endodeoxyribonuclease RuvC [K01159; EC 3.1.21.10]
dnaB (QE177_11955): replicative DNA helicase [K02314; EC 5.6.2.3]
dnaG (QE177_02265): DNA primase [K02316; EC 2.7.7.101]
polA (QE177_13770): DNA polymerase I [K02335; EC 2.7.7.7]
dnaE (QE177_02690): DNA polymerase III subunit alpha [K02337; EC 2.7.7.7]
dnaN (QE177_00010): DNA polymerase III subunit beta [K02338; EC 2.7.7.7]
dnaQ (QE177_03220): DNA polymerase III subunit epsilon [K02342; EC 2.7.7.7]
dnaX (QE177_11115): DNA polymerase III subunit gamma/tau [K02343; EC 2.7.7.7]
priB (QE177_01165): primosomal replication protein N [K02686]
ruvB (QE177_06690): holliday junction DNA helicase RuvB [K03551; EC 5.6.2.4]
recA (QE177_03860): recombination protein RecA [K03553]
recD (QE177_02505): exodeoxyribonuclease V alpha subunit [K03581; EC 3.1.11.5]
recB (QE177_02500): exodeoxyribonuclease V beta subunit [K03582; EC 3.1.11.5]
recC (QE177_02490): exodeoxyribonuclease V gamma subunit [K03583; EC 3.1.11.5]
recO (QE177_09885): DNA repair protein RecO (recombination protein O) [K03584]
recF (QE177_00015): DNA replication and repair protein RecF [K03629]
recN (QE177_09960): DNA repair protein RecN (Recombination protein N) [K03631]
recQ (QE177_01050): ATP-dependent DNA helicase RecQ [K03654; EC 5.6.2.4]
recG (QE177_14010): ATP-dependent DNA helicase RecG [K03655; EC 5.6.2.4]
uvrD (QE177_01035): ATP-dependent DNA helicase UvrD/PcrA/SRS2 [K03657; EC 5.6.2.4]
priA (QE177_14090): primosomal protein N' (replication factor Y) (superfamily II helicase) [K04066; EC 5.6.2.4]
recJ (QE177_10430): single-stranded-DNA-specific exonuclease [K07462; EC 3.1.-.-]

Name of this pathway: Homologous recombination - Arsenophonus sp. aPb
KEGG pathway arse03440
Class: Genetic Information Processing > Replication and repair
